Pathway: Novobiocin biosynthesis - Legionella clemsonensis
KEGG pathway lcd00401
Organism: Legionella clemsonensis (Prokaryotes > Bacteria > other Gammaproteobacteria > Legionella)
Projected from a reference pathway through KEGG orthologs, so not all of it need apply to this organism.
Class: Metabolism > Biosynthesis of other secondary metabolites

[Reactions]
  L-Tyrosine <=> 3-(4-Hydroxyphenyl)pyruvate. L-Tyrosine + 2-Oxoglutarate <=> 3-(4-Hydroxyphenyl)pyruvate + L-Glutamate (R00734, EC 2.6.1.1, 2.6.1.9). Catalysed by aspartate aminotransferase: aspC (clem_03830), clem_14605; histidinol-phosphate aminotransferase: hisC (clem_07870), hisC2 (clem_10075).
